Pathway: Aminoacyl-tRNA biosynthesis - Eutrema salsugineum (saltwater cress)
KEGG pathway eus00970
Organism: Eutrema salsugineum (saltwater cress) (Eukaryotes > Plants > Eudicots > Mustard family)
Derived from the reference map by orthology, which does not show that the pathway is active here.
Class: Genetic Information Processing > Translation

Reactions
- L-Tyrosine => L-Tyrosyl-tRNA(Tyr). ATP + L-Tyrosine + tRNA(Tyr) <=> AMP + Diphosphate + L-Tyrosyl-tRNA(Tyr) (R02918, EC 6.1.1.1). Catalysed by tyrosyl-tRNA synthetase: EUTSA_v10016782mg, EUTSA_v10020578mg.
- L-Alanine => L-Alanyl-tRNA. ATP + L-Alanine + tRNA(Ala) <=> AMP + Diphosphate + L-Alanyl-tRNA (R03038, EC 6.1.1.7). Catalysed by alanyl-tRNA synthetase: EUTSA_v10011205mg, EUTSA_v10012575mg.
- L-Arginine => L-Arginyl-tRNA(Arg). ATP + L-Arginine + tRNA(Arg) <=> AMP + Diphosphate + L-Arginyl-tRNA(Arg) (R03646, EC 6.1.1.19). Catalysed by arginyl-tRNA synthetase: EUTSA_v10024637mg, EUTSA_v10027313mg, EUTSA_v10029198mg.
- L-Asparagine => L-Asparaginyl-tRNA(Asn). ATP + L-Asparagine + tRNA(Asn) <=> AMP + Diphosphate + L-Asparaginyl-tRNA(Asn) (R03648, EC 6.1.1.22). Catalysed by asparaginyl-tRNA synthetase: EUTSA_v10000517mg, EUTSA_v10013096mg, EUTSA_v10020277mg, EUTSA_v10024799mg.
- L-Asparaginyl-tRNA(Asn) => L-Aspartyl-tRNA(Asn). L-Asparaginyl-tRNA(Asn) + L-Glutamate + Orthophosphate + ADP <=> L-Aspartyl-tRNA(Asn) + L-Glutamine + ATP + H2O (R04212, EC 6.3.5.6). Catalysed by aspartyl-tRNA(Asn)/glutamyl-tRNA(Gln) amidotransferase subunit A: EUTSA_v10012940mg; aspartyl-tRNA(Asn)/glutamyl-tRNA(Gln) amidotransferase subunit B: EUTSA_v10002467mg; aspartyl-tRNA(Asn)/glutamyl-tRNA(Gln) amidotransferase subunit C: EUTSA_v10026449mg.
- L-Cysteine => L-Cysteinyl-tRNA(Cys). ATP + L-Cysteine + tRNA(Cys) <=> AMP + Diphosphate + L-Cysteinyl-tRNA(Cys) (R03650, EC 6.1.1.16). Catalysed by cysteinyl-tRNA synthetase: EUTSA_v10005881mg, EUTSA_v10013284mg, EUTSA_v10016433mg, EUTSA_v10027729mg.
- L-Glutamine => Glutaminyl-tRNA. ATP + L-Glutamine + tRNA(Gln) <=> AMP + Diphosphate + Glutaminyl-tRNA (R03652, EC 6.1.1.18). Catalysed by glutaminyl-tRNA synthetase: EUTSA_v10006840mg.
- Glutaminyl-tRNA => L-Glutamyl-tRNA(Gln). Glutaminyl-tRNA + L-Glutamate + Orthophosphate + ADP <=> L-Glutamyl-tRNA(Gln) + L-Glutamine + ATP + H2O (R03905, EC 6.3.5.7). Catalysed by aspartyl-tRNA(Asn)/glutamyl-tRNA(Gln) amidotransferase subunit A: EUTSA_v10012940mg; aspartyl-tRNA(Asn)/glutamyl-tRNA(Gln) amidotransferase subunit B: EUTSA_v10002467mg; aspartyl-tRNA(Asn)/glutamyl-tRNA(Gln) amidotransferase subunit C: EUTSA_v10026449mg.
- Glycine => Glycyl-tRNA(Gly). ATP + Glycine + tRNA(Gly) <=> AMP + Diphosphate + Glycyl-tRNA(Gly) (R03654, EC 6.1.1.14). Catalysed by glycyl-tRNA synthetase: EUTSA_v10006931mg; glycyl-tRNA synthetase: EUTSA_v10018047mg.
- L-Histidine => L-Histidyl-tRNA(His). ATP + L-Histidine + tRNA(His) <=> AMP + Diphosphate + L-Histidyl-tRNA(His) (R03655, EC 6.1.1.21). Catalysed by histidyl-tRNA synthetase: EUTSA_v10001912mg, EUTSA_v10013386mg, EUTSA_v10020033mg.
- L-Isoleucine => L-Isoleucyl-tRNA(Ile). ATP + L-Isoleucine + tRNA(Ile) <=> AMP + Diphosphate + L-Isoleucyl-tRNA(Ile) (R03656, EC 6.1.1.5). Catalysed by isoleucyl-tRNA synthetase: EUTSA_v10003524mg, EUTSA_v10027624mg.
- L-Leucine => L-Leucyl-tRNA. ATP + L-Leucine + tRNA(Leu) <=> AMP + Diphosphate + L-Leucyl-tRNA (R03657, EC 6.1.1.4). Catalysed by leucyl-tRNA synthetase: EUTSA_v10006633mg, EUTSA_v10009411mg, EUTSA_v10027096mg, EUTSA_v10028099mg, EUTSA_v10028396mg.
- L-Lysine => L-Lysyl-tRNA. ATP + L-Lysine + tRNA(Lys) <=> AMP + Diphosphate + L-Lysyl-tRNA (R03658, EC 6.1.1.6). Catalysed by lysyl-tRNA synthetase, class II: EUTSA_v10015509mg, EUTSA_v10020276mg, EUTSA_v10020319mg.
- L-Methionine => L-Methionyl-tRNA. ATP + L-Methionine + tRNA(Met) <=> AMP + Diphosphate + L-Methionyl-tRNA (R03659, EC 6.1.1.10). Catalysed by methionyl-tRNA synthetase: EUTSA_v10010210mg, EUTSA_v10024450mg.
- L-Methionyl-tRNA + 10-Formyltetrahydrofolate <=> Tetrahydrofolate + N-Formylmethionyl-tRNA (R03940, EC 2.1.2.9). Catalysed by methionyl-tRNA formyltransferase: EUTSA_v10019000mg.
- L-Phenylalanine => L-Phenylalanyl-tRNA(Phe). ATP + L-Phenylalanine + tRNA(Phe) <=> AMP + Diphosphate + L-Phenylalanyl-tRNA(Phe) (R03660, EC 6.1.1.20). Catalysed by phenylalanyl-tRNA synthetase alpha chain: EUTSA_v10005992mg, EUTSA_v10007412mg; phenylalanyl-tRNA synthetase beta chain: EUTSA_v10007156mg.
- L-Proline => L-Prolyl-tRNA(Pro). ATP + L-Proline + tRNA(Pro) <=> AMP + Diphosphate + L-Prolyl-tRNA(Pro) (R03661, EC 6.1.1.15). Catalysed by prolyl-tRNA synthetase: EUTSA_v10005900mg, EUTSA_v10011470mg, EUTSA_v10013193mg.
- L-Serine => L-Seryl-tRNA(Ser). ATP + L-Serine + tRNA(Ser) <=> AMP + Diphosphate + L-Seryl-tRNA(Ser) (R03662, EC 6.1.1.11). Catalysed by seryl-tRNA synthetase: EUTSA_v10004203mg, EUTSA_v10009769mg, EUTSA_v10029181mg.
- L-Threonine => L-Threonyl-tRNA(Thr). ATP + L-Threonine + tRNA(Thr) <=> AMP + Diphosphate + L-Threonyl-tRNA(Thr) (R03663, EC 6.1.1.3). Catalysed by threonyl-tRNA synthetase: EUTSA_v10002438mg, EUTSA_v10003725mg.
- L-Tryptophan => L-Tryptophanyl-tRNA(Trp). ATP + L-Tryptophan + tRNA(Trp) <=> AMP + Diphosphate + L-Tryptophanyl-tRNA(Trp) (R03664, EC 6.1.1.2). Catalysed by tryptophanyl-tRNA synthetase: EUTSA_v10002003mg, EUTSA_v10002006mg, EUTSA_v10003092mg, EUTSA_v10004344mg, EUTSA_v10020864mg.
- L-Valine => L-Valyl-tRNA(Val). ATP + L-Valine + tRNA(Val) <=> AMP + Diphosphate + L-Valyl-tRNA(Val) (R03665, EC 6.1.1.9). Catalysed by valyl-tRNA synthetase: EUTSA_v10006628mg, EUTSA_v10006653mg, EUTSA_v10012577mg.
- L-Aspartate => L-Aspartyl-tRNA(Asp). tRNA(Asp) + L-Aspartate + ATP <=> L-Aspartyl-tRNA(Asp) + Diphosphate + AMP (R05577, EC 6.1.1.12). Catalysed by aspartyl-tRNA synthetase: EUTSA_v10024609mg; aspartyl-tRNA synthetase: EUTSA_v10015942mg, EUTSA_v10023019mg, EUTSA_v10023162mg, EUTSA_v100249450m, EUTSA_v100249451m.
- L-Glutamate => L-Glutamyl-tRNA(Glu). tRNA(Glu) + L-Glutamate + ATP <=> L-Glutamyl-tRNA(Glu) + Diphosphate + AMP (R05578, EC 6.1.1.17). Catalysed by glutamyl-tRNA synthetase: EUTSA_v10003717mg, EUTSA_v10003868mg.
- L-Serine => L-Seryl-tRNA(Sec). ATP + L-Serine + tRNA(Sec) <=> AMP + Diphosphate + L-Seryl-tRNA(Sec) (R08218, EC 6.1.1.11). Catalysed by seryl-tRNA synthetase: EUTSA_v10004203mg, EUTSA_v10009769mg, EUTSA_v10029181mg.

Other genes on the map
- trnR-TCT (ASK66_gt004): tRNA-Arg [K14219]
- trnR-ACG (ASK66_gt023): tRNA-Arg [K14219]
- trnR-ACG (ASK66_gt027): tRNA-Arg [K14219]
- trnN-GTT (ASK66_gt024): tRNA-Asn [K14220]
- trnN-GTT (ASK66_gt026): tRNA-Asn [K14220]
- trnD-GTC (ASK66_gt006): tRNA-Asp [K14221]
- trnC-GCA (ASK66_gt005): tRNA-Cys [K14222]
- trnQ-TTG (ASK66_gt002): tRNA-Gln [K14223]
- trnE-TTC (ASK66_gt008): tRNA-Glu [K14224]
- trnG-GCC (ASK66_gt011): tRNA-Gly [K14225]
- trnH-GTG (ASK66_gt001): tRNA-His [K14226]
- trnL-CAA (ASK66_gt021): tRNA-Leu [K14228]
- trnL-TAG (ASK66_gt025): tRNA-Leu [K14228]
- trnL-CAA (ASK66_gt029): tRNA-Leu [K14228]
- trnM-CAT (ASK66_gt012): tRNA-Met [K14230]
- trnM-CAT (ASK66_gt017): tRNA-Met [K14230]
- trnI-CAT (ASK66_gt020): tRNA-Met [K14230]
- trnI-CAT (ASK66_gt030): tRNA-Met [K14230]
- trnL-CAA (ASK66_gt015): tRNA-Leu [K14231]
- trnF-GAA (ASK66_gt016): tRNA-Phe [K14231]
- trnP-TGG (ASK66_gt019): tRNA-Pro [K14232]
- trnS-GCT (ASK66_gt003): tRNA-Ser [K14233]
- trnS-TGA (ASK66_gt010): tRNA-Ser [K14233]
- trnS-GGA (ASK66_gt013): tRNA-Ser [K14233]
- trnT-GGT (ASK66_gt009): tRNA-Thr [K14234]
- trnT-TGT (ASK66_gt014): tRNA-Thr [K14234]
- trnW-CCA (ASK66_gt018): tRNA-Trp [K14235]
- trnY-GTA (ASK66_gt007): tRNA-Tyr [K14236]
- trnV-GAC (ASK66_gt022): tRNA-Val [K14237]
- trnV-GAC (ASK66_gt028): tRNA-Val [K14237]
